Organism: Rickettsiella grylli. Proteins placed by automatic annotation (unreviewed entries).

Sub-pathway: 7,8-dihydrofolate from 2-amino-4-hydroxy-6-hydroxymethyl-7,8-dihydropteridine diphosphate and 4-aminobenzoate
Step 1 of 2: dihydropteroate synthase (EC 2.5.1.15). Genes: RICGR_0345 (A8PL37)
  (7,8-dihydropterin-6-yl)methyl diphosphate + 4-aminobenzoate = 7,8-dihydropteroate + diphosphate [RHEA:19949]

Pathway: tetrahydrofolate biosynthesis (cofactor biosynthesis) in Rickettsiella grylli.
